L-valine degradation in Rheinheimera tangshanensis

Class: Amino-acid degradation. Proteins placed by automatic annotation (unreviewed entries).

Member: 3-hydroxyisobutyrate dehydrogenase (EC 1.1.1.31). Genes: mmsB (FU839_10575, A0A5C8LZ54)
  3-hydroxy-2-methylpropanoate + NAD(+) = 2-methyl-3-oxopropanoate + NADH + H(+) [RHEA:17681]
